Organism: Cucumis sativus
Source: PlantRegMap
Method: promoter scan with the factor's binding motif, no further support

Genes with the motif in their promoter (237):
Cucsa.002330, Cucsa.002600, Cucsa.004690, Cucsa.009180, Cucsa.010960, Cucsa.012180, Cucsa.012830, Cucsa.013630, Cucsa.018180, Cucsa.021690, Cucsa.022130, Cucsa.023230, Cucsa.024100, Cucsa.026530, Cucsa.027780, Cucsa.029590, Cucsa.029940, Cucsa.032090, Cucsa.032490, Cucsa.041880, Cucsa.042020, Cucsa.042040, Cucsa.043240, Cucsa.043630, Cucsa.044840,
Cucsa.045650, Cucsa.048140, Cucsa.048160, Cucsa.048190, Cucsa.048240, Cucsa.050810, Cucsa.053970, Cucsa.054550, Cucsa.055410, Cucsa.057880, Cucsa.058900, Cucsa.059930, Cucsa.060090, Cucsa.060610, Cucsa.061630, Cucsa.065310, Cucsa.066200, Cucsa.072930, Cucsa.072990, Cucsa.075660, Cucsa.075790, Cucsa.078330, Cucsa.081160, Cucsa.081200, Cucsa.083340,
Cucsa.086250, Cucsa.087680, Cucsa.088990, Cucsa.089080, Cucsa.089410, Cucsa.093900, Cucsa.094440, Cucsa.096660, Cucsa.096890, Cucsa.097180, Cucsa.098030, Cucsa.098350, Cucsa.098830, Cucsa.099670, Cucsa.100030, Cucsa.100460, Cucsa.102340, Cucsa.102790, Cucsa.104170, Cucsa.104230, Cucsa.104820, Cucsa.105490, Cucsa.111310, Cucsa.112760, Cucsa.113080,
Cucsa.114720, Cucsa.118980, Cucsa.119150, Cucsa.119700, Cucsa.120360, Cucsa.120840, Cucsa.121570, Cucsa.128560, Cucsa.130700, Cucsa.130720, Cucsa.132390, Cucsa.132540, Cucsa.132800, Cucsa.134300, Cucsa.134690, Cucsa.137050, Cucsa.142150, Cucsa.142490, Cucsa.142740, Cucsa.142810, Cucsa.144310, Cucsa.148410, Cucsa.152110, Cucsa.155460, Cucsa.160130,
Cucsa.160520, Cucsa.163150, Cucsa.164290, Cucsa.164810, Cucsa.164830, Cucsa.165040, Cucsa.166120, Cucsa.166420, Cucsa.170060, Cucsa.172480, Cucsa.174440, Cucsa.176250, Cucsa.176260, Cucsa.179880, Cucsa.180080, Cucsa.181100, Cucsa.182150, Cucsa.183430, Cucsa.185500, Cucsa.187710, Cucsa.195650, Cucsa.196830, Cucsa.197760, Cucsa.198410, Cucsa.200410,
Cucsa.201280, Cucsa.201930, Cucsa.206990, Cucsa.212280, Cucsa.215270, Cucsa.216330, Cucsa.218210, Cucsa.218340, Cucsa.219180, Cucsa.219280, Cucsa.228250, Cucsa.232450, Cucsa.232580, Cucsa.234370, Cucsa.235610, Cucsa.236470, Cucsa.236500, Cucsa.236620, Cucsa.238960, Cucsa.240350, Cucsa.240580, Cucsa.241680, Cucsa.241930, Cucsa.242610, Cucsa.245430,
Cucsa.245790, Cucsa.246330, Cucsa.249620, Cucsa.250110, Cucsa.250290, Cucsa.251600, Cucsa.251690, Cucsa.252450, Cucsa.253600, Cucsa.253750, Cucsa.254060, Cucsa.254080, Cucsa.254390, Cucsa.255450, Cucsa.258040, Cucsa.260170, Cucsa.264040, Cucsa.272130, Cucsa.272160, Cucsa.275680, Cucsa.275760, Cucsa.283640, Cucsa.283820, Cucsa.284360, Cucsa.284370,
Cucsa.284380, Cucsa.284520, Cucsa.285290, Cucsa.286590, Cucsa.286760, Cucsa.291590, Cucsa.292640, Cucsa.292700, Cucsa.292860, Cucsa.293960, Cucsa.298390, Cucsa.300720, Cucsa.302660, Cucsa.302970, Cucsa.303790, Cucsa.306490, Cucsa.306730, Cucsa.306860, Cucsa.307940, Cucsa.308570, Cucsa.310280, Cucsa.310730, Cucsa.310960, Cucsa.316800, Cucsa.319790,
Cucsa.320810, Cucsa.321370, Cucsa.321830, Cucsa.322080, Cucsa.322470, Cucsa.322930, Cucsa.323800, Cucsa.334860, Cucsa.337340, Cucsa.338650, Cucsa.338710, Cucsa.341230, Cucsa.341400, Cucsa.342110, Cucsa.342530, Cucsa.349360, Cucsa.349860, Cucsa.352410, Cucsa.356660, Cucsa.358620, Cucsa.359020, Cucsa.360870, Cucsa.362730, Cucsa.363560, Cucsa.365100,
Cucsa.365400, Cucsa.368500, Cucsa.374230, Cucsa.378650, Cucsa.378870, Cucsa.384970, Cucsa.385630, Cucsa.387920, Cucsa.392790, Cucsa.394430, Cucsa.395810, Cucsa.397620

Regulon: Cucsa.201710 targets
